Organism: Aspergillus taichungensis. Proteins placed by automatic annotation (unreviewed entries).

Other members. Genes: BDW42DRAFT_176479 (A0A2J5HKL2)

Pathway: 7,8-dihydroneopterin triphosphate biosynthesis (cofactor biosynthesis) in Aspergillus taichungensis.
